Organism: Bifidobacterium aerophilum. Proteins placed by automatic annotation (unreviewed entries).

Sub-pathway: (S)-tetrahydrodipicolinate from L-aspartate
Step 1 of 4: aspartate kinase (EC 2.7.2.4). Genes: GFD25_03535 (A0A6N9Z4L9)
  L-aspartate + ATP = 4-phospho-L-aspartate + ADP [RHEA:23776]
Step 3 of 4: 4-hydroxy-tetrahydrodipicolinate synthase (EC 4.3.3.7). Genes: dapA (GFD25_00205, A0A6N9Z1K9)
  L-aspartate 4-semialdehyde + pyruvate = (2S,4S)-4-hydroxy-2,3,4,5-tetrahydrodipicolinate + H2O + H(+) [RHEA:34171]
Step 4 of 4: 4-hydroxy-tetrahydrodipicolinate reductase (EC 1.17.1.8). Genes: dapB (GFD25_00210, A0A6N9Z1H0)
  (S)-2,3,4,5-tetrahydrodipicolinate + NAD(+) + H2O = (2S,4S)-4-hydroxy-2,3,4,5-tetrahydrodipicolinate + NADH + H(+) [RHEA:35323]
  (S)-2,3,4,5-tetrahydrodipicolinate + NADP(+) + H2O = (2S,4S)-4-hydroxy-2,3,4,5-tetrahydrodipicolinate + NADPH + H(+) [RHEA:35331]

Sub-pathway: LL-2,6-diaminopimelate from (S)-tetrahydrodipicolinate (succinylase route)
Step 1 of 3: 2,3,4,5-tetrahydropyridine-2,6-dicarboxylate N-succinyltransferase (EC 2.3.1.117). Genes: dapD (GFD25_01715, A0A6N9Z338)
  (S)-2,3,4,5-tetrahydrodipicolinate + succinyl-CoA + H2O = (S)-2-succinylamino-6-oxoheptanedioate + CoA [RHEA:17325]

Sub-pathway: DL-2,6-diaminopimelate from LL-2,6-diaminopimelate
Step 1 of 1: diaminopimelate epimerase (EC 5.1.1.7). Genes: dapF (GFD25_07095, A0A6N9Z4X2)
  (2S,6S)-2,6-diaminopimelate = meso-2,6-diaminopimelate [RHEA:15393]

Sub-pathway: L-lysine from DL-2,6-diaminopimelate
Step 1 of 1: diaminopimelate decarboxylase (EC 4.1.1.20). Genes: lysA (GFD25_05665, A0A6N9Z4Z8)
  meso-2,6-diaminopimelate + H(+) = L-lysine + CO2 [RHEA:15101]

Pathway: L-lysine biosynthesis via DAP pathway (amino-acid biosynthesis) in Bifidobacterium aerophilum.
